Use1
Organism: Rattus norvegicus (translated from human by orthology)
Identifier: A0A8I6A1D9

Regulation collected from pathway and interaction resources:
Binding partners, no direction known: Bscl2 [HPRD, SPIKE; PMID 16189514]; Stx18 [HINT, IntAct; PMID 19369418, 33961781, 35271311]